# Glycolysis / Gluconeogenesis - Solwaraspora sp. WMMA2056
KEGG pathway solw00010
Organism: Solwaraspora sp. WMMA2056
Projected from a reference pathway through KEGG orthologs, so not all of it need apply to this organism.
Only part of this genome's gene assignments is listed here.
Class: Metabolism > Carbohydrate metabolism

Reactions:
Glycerone phosphate <=> D-Glyceraldehyde 3-phosphate. D-Glyceraldehyde 3-phosphate <=> Glycerone phosphate (R01015, EC 5.3.1.1). Catalysed by triosephosphate isomerase (TIM): tpiA (O7608_17505).
Phosphoenolpyruvate => Pyruvate. ATP + Pyruvate <=> ADP + Phosphoenolpyruvate (R00200, EC 2.7.1.40). Catalysed by pyruvate kinase: pyk (O7608_16890).
Enzyme N6-(dihydrolipoyl)lysine <=> Enzyme N6-(lipoyl)lysine. Enzyme N6-(dihydrolipoyl)lysine + NAD+ <=> Enzyme N6-(lipoyl)lysine + NADH + H+ (R07618, EC 1.8.1.4). Catalysed by dihydrolipoyl dehydrogenase: lpdA (O7608_15075).
Acetate => Acetyl-CoA. ATP + Acetate + CoA <=> AMP + Diphosphate + Acetyl-CoA (R00235, EC 6.2.1.1). Catalysed by acetyl-CoA synthetase: acs (O7608_06330).
